Pathway: Acarbose and validamycin biosynthesis - Pseudomonas tohonis
KEGG pathway ptw00525
Organism: Pseudomonas tohonis (Prokaryotes > Bacteria > other Gammaproteobacteria > Pseudomonas)
Genes are placed on KEGG's reference pathway by orthology. The organism may not use every step.
Class: Metabolism > Biosynthesis of other secondary metabolites

Reactions
* D-Glucose 1-phosphate => dTDP-glucose. dTTP + D-Glucose 1-phosphate <=> Diphosphate + dTDP-glucose (R02328, EC 2.7.7.24). Catalysed by glucose-1-phosphate thymidylyltransferase: rfbA (TUM18999_57860).
* dTDP-glucose => dTDP-4-oxo-6-deoxy-D-glucose. dTDP-glucose <=> dTDP-4-oxo-6-deoxy-D-glucose + H2O (R06513, EC 4.2.1.46). Catalysed by dTDP-glucose 4,6-dehydratase: TUM18999_57850.
